# Viral life cycle - HIV-1 - Setaria viridis (green foxtail)
KEGG pathway svs03250
Organism: Setaria viridis (green foxtail) (Eukaryotes > Plants > Monocots > Grass family)
Derived from the reference map by orthology, which does not show that the pathway is active here.
Only part of this genome's gene assignments is listed here.
Class: Genetic Information Processing > Information processing in viruses

Interactions and regulation (reference wiring, genes placed by orthology)
* 117848190 [RAN] group (117848190 [RAN], 117851723 [RAN], 117857018 [RAN], 117857540 [RAN]) binds 117840896 [XPO1]/117844650 [XPO1].

Genes
* 117843940: probable histone acetyltransferase HAC-like 3 isoform X1 [K04498; EC 2.3.1.48]
* 117851414: probable histone acetyltransferase HAC-like 1 [K04498; EC 2.3.1.48]
* 117856808: probable histone acetyltransferase HAC-like 3 [K04498; EC 2.3.1.48]
* 117836163: histone acetyltransferase [K06062; EC 2.3.1.48]
* 117848190: GTP-binding nuclear protein Ran-2 [K07936]
* 117851723: GTP-binding nuclear protein Ran-3 [K07936]
* 117857018: GTP-binding nuclear protein Ran-2-like [K07936]
* 117857540: GTP-binding nuclear protein Ran-1 [K07936]
* 117865086: peptidyl-prolyl cis-trans isomerase Pin1 [K09578; EC 5.2.1.8]
* 117846828: SWI/SNF-related matrix-associated actin-dependent regulator of chromatin subfamily B member 1 [K11648]
* 117841707: protein ELC [K12183]
* 117847629: protein ELC [K12183]
* 117842714: charged multivesicular body protein 6 [K12195]
* 117857445: vacuolar protein-sorting-associated protein 4 [K12196]
* 117840896: protein EXPORTIN 1A-like [K14290]
* 117844650: protein EXPORTIN 1A-like [K14290]
* 117859612: U1 small nuclear ribonucleoprotein 70 kDa-like [K14398]
* 117843607: transcription elongation factor SPT4 homolog 1-like [K15171]
* 117844030: putative transcription elongation factor SPT5 homolog 1 [K15172]
* 117852487: putative transcription elongation factor SPT5 homolog 1 [K15172]
* 117851599: uncharacterized protein [K15188]
* 117858589: deoxynucleoside triphosphate triphosphohydrolase SAMHD1 [K22544; EC 3.1.5.-]
